# Cytoskeleton organisation > nuclear dynamics > nuclear movement > SUN-WIP cytoskeleton-nucleoskeleton-linker complex > outer nuclear envelope component WIP

Organism: Magnolia biondii
Source: MapMan bin assignment (PLAZA 5.0)

Genes assigned to this bin (1):
- MBI15_g44396_MAGBIO

Identifier: 20.4.2.1.2
Parent bin: Cytoskeleton organisation > nuclear dynamics > nuclear movement > SUN-WIP cytoskeleton-nucleoskeleton-linker complex
